A KEGG organism pathway
Organism: Leptopilina heterotoma (Eukaryotes > Animals > Insects > Hymenoptera)
The steps and any description are KEGG's general ones. This genome's genes are matched to them by orthology.
Only part of this genome's gene assignments is listed here.

[Genes]
  fab1 (122500635): putative 1-phosphatidylinositol 3-phosphate 5-kinase [K00921; EC 2.7.1.150]
  122500814: lipase 1-like [K01052; EC 3.1.1.13]
  122505648: lipase 3-like isoform X1 [K01052; EC 3.1.1.13]
  122511883: lipase 3-like [K01052; EC 3.1.1.13]
  122511885: lipase 3-like [K01052; EC 3.1.1.13]
  Ppt2 (122501705): lysosomal thioesterase PPT2 homolog [K01074; EC 3.1.2.22]
  Ppt1 (122512769): palmitoyl-protein thioesterase 1 [K01074; EC 3.1.2.22]
  122506859: arylsulfatase B-like [K01135; EC 3.1.6.12]
  122506898: arylsulfatase B-like [K01135; EC 3.1.6.12]
  122511376: arylsulfatase B [K01135; EC 3.1.6.12]
  122511868: arylsulfatase J-like isoform X1 [K01135; EC 3.1.6.12]
  122511869: arylsulfatase B-like [K01135; EC 3.1.6.12]
  Ids (122503480): iduronate 2-sulfatase isoform X1 [K01136; EC 3.1.6.13]
  122499800: N-acetylglucosamine-6-sulfatase-like [K01137; EC 3.1.6.14]
  DNaseII (122502005): plancitoxin-1 [K01158; EC 3.1.22.1]
  122506360: beta-glucuronidase-like isoform X1 [K01195; EC 3.2.1.31]
  122500100: lysosomal acid glucosylceramidase-like [K01201; EC 3.2.1.45]
  122503696: lysosomal acid glucosylceramidase-like isoform X1 [K01201; EC 3.2.1.45]
  122498484: alpha-N-acetylgalactosaminidase isoform X1 [K01204; EC 3.2.1.49]
  Naglu (122500202): alpha-N-acetylglucosaminidase [K01205; EC 3.2.1.50]
  Fuca (122497936): alpha-L-fucosidase-like [K01206; EC 3.2.1.51]
  122500067: alpha-L-fucosidase-like [K01206; EC 3.2.1.51]
  CtsL1 (122499044): procathepsin L [K01365; EC 3.4.22.15]
  122510876: cathepsin O-like [K01374; EC 3.4.22.42]
  cathD (122504304): lysosomal aspartic protease [K01379; EC 3.4.23.5]
  122507322: lysosomal aspartic protease-like [K01379; EC 3.4.23.5]
  122498143: N(4)-(Beta-N-acetylglucosaminyl)-L-asparaginase- like [K01444; EC 3.5.1.26]
  122501083: N(4)-(Beta-N-acetylglucosaminyl)-L-asparaginase- like [K01444; EC 3.5.1.26]
  122507940: N(4)-(Beta-N-acetylglucosaminyl)-L-asparaginase- like [K01444; EC 3.5.1.26]
  Sgsh (122507407): N-sulphoglucosamine sulphohydrolase [K01565; EC 3.10.1.1]
  VhaSFD (122507029): V-type H+-transporting ATPase subunit H [K02144]
  122500670: V-type proton ATPase catalytic subunit A [K02145; EC 7.1.2.2]
  122509855: V-type proton ATPase catalytic subunit A-like [K02145; EC 7.1.2.2]
  VhaAC39-1 (122499667): V-type H+-transporting ATPase subunit d [K02146]
  Vha55 (122502848): V-type proton ATPase subunit B [K02147]
  Vha44 (122509830): V-type H+-transporting ATPase subunit C [K02148]
  Vha36-1 (122498275): V-type H+-transporting ATPase subunit D [K02149]
  Vha26 (122512782): V-type H+-transporting ATPase subunit E [K02150]
  Vha14-1 (122505033): V-type H+-transporting ATPase subunit F [K02151]
  Vha13 (122504258): V-type H+-transporting ATPase subunit G [K02152]
  122500166: V-type H+-transporting ATPase subunit e [K02153]
  Vha100-1 (122500243): V-type proton ATPase 116 kDa subunit a1 [K02154]
  Vha100-2 (122503184): V-type proton ATPase 116 kDa subunit a1-like isoform X1 [K02154]
  Vha16 (122501105): V-type H+-transporting ATPase 16kDa proteolipid subunit [K02155]
  122512988: V-type H+-transporting ATPase 21kDa proteolipid subunit [K03661]
  Lamtor3 (122506982): ragulator complex protein LAMTOR3 [K04370]
  Chc (122499909): clathrin heavy chain [K04646]
  122502827: mucolipin 3 [K04994]
  ClC-b (122508977): chloride channel 7 [K05016]
  122499397: cholesterol transporter ABCA5-like [K05648]
  122501710: phospholipase A2 group XV-like isoform X1 [K06129; EC 3.1.1.5]
  122511009: CD63 antigen-like [K06497]
  122511018: CD63 antigen-like [K06497]
  Tor (122497588): serine/threonine-protein kinase mTOR isoform X1 [K07203; EC 2.7.11.1]
  raptor (122509296): regulatory associated protein of mTOR [K07204]
  Rab7 (122499055): ras-related protein rab7 [K07897; EC 3.6.5.2]
  Arl8 (122508544): ADP-ribosylation factor-like protein 8 [K07955]
  Gnptab (122498006): N-acetylglucosamine-1-phosphotransferase subunits alpha\/beta [K08239; EC 2.7.8.17]
  Lst8 (122500525): target of rapamycin complex subunit LST8 [K08266]
  Blos4 (122511657): biogenesis of lysosome-related organelles complex 1 subunit 4 [K08366]
  Snap29 (122501109): synaptosomal-associated protein 29 [K08509]
  Vamp7 (122512437): vesicle-associated membrane protein 7 [K08515]
  Mitf (122509450): microphthalmia-associated transcription factor [K09455]
  122503523: heparan-alpha-glucosaminide N-acetyltransferase-like [K10532; EC 2.3.1.78]
  122506589: heparan-alpha-glucosaminide N-acetyltransferase-like isoform X1 [K10532; EC 2.3.1.78]
  AP-2alpha (122505662): AP-2 complex subunit alpha isoform X1 [K11824]
  AP-2mu (122508266): AP-2 complex subunit mu-1 [K11826]
  AP-2sigma (122501999): AP-2 complex subunit sigma-1 [K11827]
  Picot (122502972): putative inorganic phosphate cotransporter isoform X1 [K12301]
  MFS10 (122505449): sialin [K12301]
  Cln7 (122499900): major facilitator superfamily domain-containing protein 8 isoform X1 [K12307]
  122504195: beta-galactosidase-like isoform X1 [K12309; EC 3.2.1.23]
  122509563: beta-galactosidase-like isoform X1 [K12309; EC 3.2.1.23]
  LManII (122499795): lysosomal alpha-mannosidase-like [K12311; EC 3.2.1.24]
  122500598: lysosomal alpha-glucosidase-like [K12316; EC 3.2.1.20]
  122500599: lysosomal alpha-glucosidase-like [K12316; EC 3.2.1.20]
  122501919: sphingomyelin phosphodiesterase isoform X1 [K12350; EC 3.1.4.12]
  Hexo1 (122502331): chitooligosaccharidolytic beta-N-acetylglucosaminidase [K12373; EC 3.2.1.52]
  122504357: beta-hexosaminidase subunit beta-like [K12373; EC 3.2.1.52]
  122512762: chitooligosaccharidolytic beta-N-acetylglucosaminidase [K12373; EC 3.2.1.52]
  Sap-r (122498736): prosaposin [K12382]
  122504866: NPC intracellular cholesterol transporter 1 homolog 1b-like [K12385]
  Npc1a (122513121): NPC intracellular cholesterol transporter 1 isoform X1 [K12385]
  Ctns (122507200): cystinosin homolog isoform X1 [K12386]
  Cln3 (122504413): battenin [K12389]
  AP-1gamma (122501812): AP-1 complex subunit gamma-1 [K12391]
  AP-1-2beta (122508419): AP-1 complex subunit beta-1 [K12392]
  AP-1sigma (122498559): AP-1 complex subunit sigma 1/2 [K12394]
  garnet (122509054): AP-3 complex subunit delta [K12396]
  rb (122506515): AP-3 complex subunit beta [K12397]
  carmine (122512189): AP-3 complex subunit mu [K12398]
  or (122501235): AP-3 complex subunit sigma [K12399]
  Gga (122500521): ADP-ribosylation factor-binding protein GGA [K12404]
  122507748: MD-2-related lipid-recognition protein-like [K13443]
  122499512: formylglycine-generating enzyme [K13444; EC 1.8.3.7]
  122500297: proton-coupled amino acid transporter-like protein pathetic [K14209]
  122500298: proton-coupled amino acid transporter-like protein pathetic isoform X1 [K14209]
  122500355: proton-coupled amino acid transporter-like protein pathetic [K14209]
  122500393: proton-coupled amino acid transporter 1 isoform X1 [K14209]
  122501754: proton-coupled amino acid transporter-like protein pathetic isoform X1 [K14209]
  122505642: proton-coupled amino acid transporter-like protein CG1139 [K14209]
  122506631: proton-coupled amino acid transporter-like protein CG1139 isoform X1 [K14209]
  122500063: prostatic acid phosphatase-like [K14410; EC 3.1.3.2]
  Ent2 (122502547): equilibrative nucleoside transporter 1 isoform X1 [K15014]
  Ent1 (122506577): equilibrative nucleoside transporter 1 [K15014]
  RagA-B (122509179): Ras-related GTP-binding protein A/B [K16185]
  RagC-D (122501510): Ras-related GTP-binding protein C/D [K16186]
  Lamtor5 (122498914): ragulator complex protein LAMTOR5 [K16344]
  Blos2 (122498726): biogenesis of lysosome-related organelles complex 1 subunit 2 [K16750]
  Tpcn1 (122510704): two pore calcium channel protein 1 [K16896]
  Vps26 (122509497): vacuolar protein sorting-associated protein 26A/B [K18466]
  Vps29 (122503371): vacuolar protein sorting-associated protein 29 [K18467]
  Vps35 (122511482): vacuolar protein sorting-associated protein 35 [K18468]
  122500380: lipopolysaccharide-induced tumor necrosis factor-alpha factor homolog isoform X1 [K19363]
  122500473: lipopolysaccharide-induced tumor necrosis factor-alpha factor-like [K19363]
  Vps13 (122509544): vacuolar protein sorting-associated protein 13 isoform X1 [K19525]
  122501593: oxysterol-binding protein-related protein 1/2 [K20174]
  Vps11 (122512591): vacuolar protein sorting-associated protein 11 [K20179]
  Vps16A (122500552): vacuolar protein sorting-associated protein 16 [K20180]
  dor (122509374): vacuolar protein sorting-associated protein 18 [K20181]
  car (122499743): vacuolar protein sorting-associated protein 33A [K20182]
  Vps39 (122501159): Vam6/Vps39-like protein vacuolar protein sorting-associated protein 39 [K20183]
  lt (122504001): vacuolar protein sorting-associated protein 41 [K20184]
  Blos1 (122499457): biogenesis of lysosome-related organelles complex 1 subunit 1 [K20185]
  Muted (122501585): biogenesis of lysosome-related organelles complex 1 subunit 5 [K20187]
  Pldn (122512499): biogenesis of lysosome-related organelles complex 1 subunit 6 [K20188]
  Lamtor1 (122512337): ragulator complex protein LAMTOR1 [K20397]
  Lamtor2 (122508499): ragulator complex protein LAMTOR2 [K20398]
  Lamtor4 (122501278): ragulator complex protein LAMTOR4 [K20399]
  Tti1 (122506188): TELO2-interacting protein 1 [K20403]
  Osbp (122511330): oxysterol-binding protein 1 [K20456]
  122502149: KxDL motif-containing protein 1 [K20818]
  BORCS5 (122512777): BLOC-1 related complex subunit 5 [K20819]
  BORCS7 (122498648): BLOC-1 related complex subunit 7 [K20821]
  122498191: BLOC-1 related complex subunit 8 [K20822]
  Mvl (122500002): protein Malvolio isoform X1 [K21398]
  FIG4 (122506090): phosphatidylinositol 3,5-bisphosphate 5-phosphatase [K22913; EC 3.1.3.-]
  Plekhm1 (122512979): pleckstrin homology domain-containing family M member 1 [K23282]
  Rbcn-3A (122505514): rabconnectin-3a [K24155]
  rogdi (122512358): protein rogdi [K24628]
  Rbcn-3B (122501588): rabconnectin-3b [K24738]
  mtd (122505416): nuclear receptor coactivator 7 [K25442]

This pathway is Lysosome - Leptopilina heterotoma.
KEGG pathway lht04142
Class: Cellular Processes > Transport and catabolism
